EMBL GEMs Bacillus weihaiensis Alg07: Glycine and Serine Metabolism
Organism: Bacillus weihaiensis Alg07
10 reactions and 11 genes.
The model file names no subsystems; reactions are grouped by the subsystem or pathway that their identifiers have in BiGG, VMH, KEGG or MetaCyc, so a group may be only a fragment of its pathway.

1. D-serine dehydrogenase (DSERDHr)
   Nicotinamide adenine dinucleotide phosphate + D-Serine <=> 2-Aminomalonate semialdehyde + H+ + Nicotinamide adenine dinucleotide phosphate - reduced  (cytosol)
   Genes: WP_072579301.1

2. L-serine dehydrogenase (LSERDHr), EC 1.1.1.276
   Nicotinamide adenine dinucleotide phosphate + L-Serine <=> 2-Aminomalonate semialdehyde + H+ + Nicotinamide adenine dinucleotide phosphate - reduced  (cytosol)
   Genes: WP_072579301.1 or WP_072581658.1

3. Glycerate kinase (GLYCK2), EC 2.7.1.31
   ATP + (R)-Glycerate => D-Glycerate 2-phosphate + ADP + H+  (cytosol)
   Genes: WP_072580590.1

4. Phosphoglycerate dehydrogenase (PGCD), EC 1.1.1.95
   3-Phospho-D-glycerate + Nicotinamide adenine dinucleotide => 3-Phosphohydroxypyruvate + H+ + Nicotinamide adenine dinucleotide - reduced  (cytosol)
   Genes: WP_072579688.1

5. Phosphoserine transaminase (PSERT), EC 2.6.1.52
   3-Phosphohydroxypyruvate + L-Glutamate => 2-Oxoglutarate + O-Phospho-L-serine  (cytosol)
   Genes: WP_099092782.1

6. Phosphoserine phosphatase (L-serine) (PSP_L), EC 3.1.3.3
   H2O + O-Phospho-L-serine => Phosphate + L-Serine  (cytosol)
   Genes: WP_072581361.1

7. Glycine hydroxymethyltransferase, reversible (GHMT2r), EC 2.1.2.1
   L-Serine + 5,6,7,8-Tetrahydrofolate <=> Glycine + H2O + 5,10-Methylenetetrahydrofolate  (cytosol)
   Genes: WP_072578173.1

8. Glycine C-acetyltransferase (GLYAT), EC 2.3.1.37
   Acetyl-CoA + Glycine <=> L-2-Amino-3-oxobutanoate + Coenzyme A  (cytosol)
   Genes: WP_072579970.1

9. L-serine deaminase (SERD_L), EC 4.3.1.19
   L-Serine => Ammonium + Pyruvate  (cytosol)
   Genes: WP_072580085.1 and WP_072580086.1

10. L-threonine dehydrogenase (THRD), EC 1.1.1.103
   Nicotinamide adenine dinucleotide + L-Threonine => L-2-Amino-3-oxobutanoate + H+ + Nicotinamide adenine dinucleotide - reduced  (cytosol)
   Genes: WP_072579971.1

Genes: WP_072579301.1, WP_072578173.1, WP_072579970.1, WP_072580590.1, WP_072581658.1, WP_072579688.1, WP_099092782.1, WP_072581361.1, WP_072580085.1, WP_072580086.1, WP_072579971.1